One subsystem of EMBL GEMs Thaumasiovibrio occultus C4II189, a genome-scale metabolic model of Thaumasiovibrio occultus C4II189: 3 reactions and 2 genes.
The model file names no subsystems; reactions are grouped by the subsystem or pathway that their identifiers have in BiGG, VMH, KEGG or MetaCyc, so a group may be only a fragment of its pathway.

reaction | equation | compartment | EC | gene rule | PMID
Glycerate kinase | ATP + (R)-Glycerate -> 3-Phospho-D-glycerate + ADP + H+ | cytosol | 2.7.1.31 | WP_086938702.1 | -
Glycolate dehydrogenase (NAD) | Glyoxylate + H+ + Nicotinamide adenine dinucleotide - reduced -> Glycolate + Nicotinamide adenine dinucleotide | cytosol | 1.1.1.79 | WP_086939519.1 | -
Glycolate dehydrogenase (NADP) | Glyoxylate + H+ + Nicotinamide adenine dinucleotide phosphate - reduced -> Glycolate + Nicotinamide adenine dinucleotide phosphate | cytosol | 1.1.1.79 | WP_086939519.1 | -

Subsystem: Glyoxylate Metabolism